Organism: Nitrosomonas cryotolerans ATCC 49181. Proteins placed by automatic annotation (unreviewed entries).

Member: anhydro-N-acetylmuramic acid kinase (EC 2.7.1.170). Genes: anmK (SAMN02743940_1601, A0A1N6I7P7)
  1,6-anhydro-N-acetyl-beta-muramate + ATP + H2O = N-acetyl-D-muramate 6-phosphate + ADP + H(+) [RHEA:24952]
Member: UDP-N-acetylmuramate L-alanyl-gamma-D-glutamyl-meso-2,6-diaminoheptanedioate ligase (EC 6.3.2.45). Genes: mpl (SAMN02743940_1988, A0A1N6IQ98)
  UDP-N-acetyl-alpha-D-muramate + L-alanyl-gamma-D-glutamyl-meso-2,6-diaminopimelate + ATP = UDP-N-acetyl-alpha-D-muramoyl-L-alanyl-gamma-D-glutamyl-meso-2,6-diaminopimelate + ADP + phosphate + H(+) [RHEA:29563]

Pathway: peptidoglycan recycling (cell wall biogenesis) in Nitrosomonas cryotolerans ATCC 49181.
